Sulfur metabolism in Laticauda laticaudata

Class: Energy metabolism. Proteins placed by automatic annotation (unreviewed entries).

Member: sulfite oxidase (EC 1.8.3.1). Genes: SUOX (A0A8C5RVX7)
  sulfite + O2 + H2O = sulfate + H2O2 [RHEA:24600]
